# Various types of N-glycan biosynthesis - Psittacula echo (Mauritius parakeet)
KEGG pathway pech00513
Organism: Psittacula echo (Mauritius parakeet) (Eukaryotes > Animals > Birds > Psittaciformes)
The steps and any description are KEGG's general ones. This genome's genes are matched to them by orthology.
Only part of this genome's gene assignments is listed here.
Class: Metabolism > Glycan biosynthesis and metabolism

[Reactions]
(Glc)3 (GlcNAc)2 (Man)9 (PP-Dol)1 + Protein asparagine => Dolichyl diphosphate + (Glc)3 (GlcNAc)2 (Man)9 (Asn)1. Protein asparagine + G00008 <=> Dolichyl diphosphate + G00009 (R05976, EC 2.4.99.18). Catalysed by dolichyl-diphosphooligosaccharide---protein glycosyltransferase: STT3B (308218046), STT3A (308228457); dolichyl-diphosphooligosaccharide---protein glycosyltransferase subunit 1 (ribophorin I): RPN1 (308224995); dolichyl-diphosphooligosaccharide---protein glycosyltransferase subunit DDOST/WBP1: DDOST (308228117); dolichyl-diphosphooligosaccharide---protein glycosyltransferase subunit MAGT1/TUSC3: TUSC3 (308223600), MAGT1 (308224538); transmembrane protein 258: TMEM258 (308222093).
Core fucose => (Gal)2 (GlcNAc)4 (LFuc)1 (Man)3 (Asn)1. 2 UDP-D-galactose + Core fucose <=> 2 UDP + G00017 (R05989, EC 2.4.1.38). Catalysed by beta-1,4-galactosyltransferase 1: B4GALT1 (308232524).
GDP-D-mannose + G00003 <=> GDP + G00004 (R05973, EC 2.4.1.132). Catalysed by alpha-1,3/alpha-1,6-mannosyltransferase: ALG2 (308217886).
GDP-D-mannose + G00004 <=> GDP + G00005 (R06238, EC 2.4.1.257). Catalysed by alpha-1,3/alpha-1,6-mannosyltransferase: ALG2.

[Other genes on the map]
ST3GAL3 (308224315): N-acetyllactosaminide alpha-2,3-sialyltransferase (sialyltransferase 6) [K00781; EC 2.4.3.6]
